One subsystem of EMBL GEMs Methylocapsa acidiphila B2, a genome-scale metabolic model of Methylocapsa acidiphila B2: 14 reactions and 2 genes.
The model file names no subsystems; reactions are grouped by the subsystem or pathway that their identifiers have in BiGG, VMH, KEGG or MetaCyc, so a group may be only a fragment of its pathway.

reaction | equation | compartment | EC | gene rule | PMID
DPHAPC100 | CoA + C10:0-Medium-chain length Polyhydroxyalkanoate. -> (R)-Hydroxydecanoyl-CoA + Medium-chain length Polyhydroxyalkanoate growing. | cytosol | - | WP_026607988.1 | -
PHAPC100 | (R)-Hydroxydecanoyl-CoA + Medium-chain length Polyhydroxyalkanoate growing. -> CoA + C10:0-Medium-chain length Polyhydroxyalkanoate. | cytosol | - | WP_084143962.1 | -
PHAPC120 | (R)-3-Hydroxydodecanoyl-CoA + Medium-chain length Polyhydroxyalkanoate growing. -> CoA + C12:0-Medium-chain length Polyhydroxyalkanoate. | cytosol | - | WP_084143962.1 | -
DPHAPC120 | CoA + C12:0-Medium-chain length Polyhydroxyalkanoate. -> (R)-3-Hydroxydodecanoyl-CoA + Medium-chain length Polyhydroxyalkanoate growing. | cytosol | - | WP_026607988.1 | -
PHAPC121 | (R)-Hydroxydodecanoyl-5-en-CoA + Medium-chain length Polyhydroxyalkanoate growing. -> CoA + C12:1-Medium-chain length Polyhydroxyalkanoate. | cytosol | - | WP_084143962.1 | -
DPHAPC121 | CoA + C12:1-Medium-chain length Polyhydroxyalkanoate. -> (R)-Hydroxydodecanoyl-5-en-CoA + Medium-chain length Polyhydroxyalkanoate growing. | cytosol | - | WP_026607988.1 | -
PHAPC140 | (R)-3-hydroxytetradecanoyl-coa + Medium-chain length Polyhydroxyalkanoate growing. -> CoA + C14:0-Medium-chain length Polyhydroxyalkanoate. | cytosol | - | WP_084143962.1 | -
DPHAPC140 | CoA + C14:0-Medium-chain length Polyhydroxyalkanoate. -> (R)-3-hydroxytetradecanoyl-coa + Medium-chain length Polyhydroxyalkanoate growing. | cytosol | - | WP_026607988.1 | -
PHAPC141 | (R)-3-hydroxy-cis-myristol-7-eoyl-CoA + Medium-chain length Polyhydroxyalkanoate growing. -> CoA + C14:1-Medium-chain length Polyhydroxyalkanoate. | cytosol | - | WP_084143962.1 | -
DPHAPC141 | CoA + C14:1-Medium-chain length Polyhydroxyalkanoate. -> (R)-3-hydroxy-cis-myristol-7-eoyl-CoA + Medium-chain length Polyhydroxyalkanoate growing. | cytosol | - | WP_026607988.1 | -
PHAPC60 | (R)-Hydroxyhexanoyl-CoA + Medium-chain length Polyhydroxyalkanoate growing. -> CoA + C6:0-Medium-chain length Polyhydroxyalkanoate | cytosol | - | WP_084143962.1 | -
DPHAPC60 | CoA + C6:0-Medium-chain length Polyhydroxyalkanoate -> (R)-Hydroxyhexanoyl-CoA + Medium-chain length Polyhydroxyalkanoate growing. | cytosol | - | WP_026607988.1 | -
PHAPC80 | (R)-Hydroxyoctanoyl-CoA + Medium-chain length Polyhydroxyalkanoate growing. -> CoA + C8:0-Medium-chain length Polyhydroxyalkanoate. | cytosol | - | WP_084143962.1 | -
DPHAPC80 | CoA + C8:0-Medium-chain length Polyhydroxyalkanoate. -> (R)-Hydroxyoctanoyl-CoA + Medium-chain length Polyhydroxyalkanoate growing. | cytosol | - | WP_026607988.1 | -

Genes: WP_026607988.1, WP_084143962.1

Subsystem: PHAs Metabolism